Organism: Triticum aestivum
Source: MapMan bin assignment (PLAZA 5.0)

Genes assigned to this bin (9):
LOC123061544, LOC123061673, LOC123070180, LOC123070293, LOC123078623, LOC123078744, LOC123087626, LOC123114311, LOC123123796

MapMan bin: RNA biosynthesis > RNA polymerase II-dependent transcription > RNA polymerase-II phosphorylation/dephosphorylation > group-III phosphatase
Identifier: 15.3.2.4
Parent bin: RNA biosynthesis > RNA polymerase II-dependent transcription > RNA polymerase-II phosphorylation/dephosphorylation
